# Fatty acid biosynthesis - Enterococcus faecium Aus0085
KEGG pathway efau00061
Organism: Enterococcus faecium Aus0085 (Prokaryotes > Bacteria > Bacilli > Enterococcus)
Derived from the reference map by orthology, which does not show that the pathway is active here.
Class: Metabolism > Lipid metabolism

Fatty acid biosynthesis, elongation (module M00083, complete in this genome):
Step 1: Acetyl-[acyl-carrier protein] + Malonyl-[acyl-carrier protein] => Acetoacetyl-[acp]. Acetyl-[acyl-carrier protein] + Malonyl-[acyl-carrier protein] <=> Acetoacetyl-[acp] + CO2 + Acyl-carrier protein (R04355, EC 2.3.1.179). Catalysed by 3-oxoacyl-[acyl-carrier-protein] synthase II: EFAU085_01017.
Step 2: Acetoacetyl-[acp] <=> (3R)-3-Hydroxybutanoyl-[acyl-carrier protein]. (3R)-3-Hydroxybutanoyl-[acyl-carrier protein] + NADP+ <=> Acetoacetyl-[acp] + NADPH + H+ (R04533, EC 1.1.1.100). Catalysed by 3-oxoacyl-[acyl-carrier protein] reductase: EFAU085_00126, EFAU085_01016.
Step 3: (3R)-3-Hydroxybutanoyl-[acyl-carrier protein] <=> But-2-enoyl-[acyl-carrier protein]. (3R)-3-Hydroxybutanoyl-[acyl-carrier protein] <=> But-2-enoyl-[acyl-carrier protein] + H2O (R04428, EC 4.2.1.59). Catalysed by 3-hydroxyacyl-[acyl-carrier-protein] dehydratase: fabZ2 (EFAU085_01019), fabZ1 (EFAU085_01320).
Step 4: But-2-enoyl-[acyl-carrier protein] <=> Butyryl-[acp]. Butyryl-[acp] + NAD+ <=> But-2-enoyl-[acyl-carrier protein] + NADH + H+ (R04429, EC 1.3.1.9). Catalysed by enoyl-[acyl-carrier protein] reductase I: fabI (EFAU085_01319). Alternatively: Butyryl-[acp] + NADP+ <=> But-2-enoyl-[acyl-carrier protein] + NADPH + H+ (R04430, EC 1.3.1.10). Catalysed by enoyl-[acyl-carrier protein] reductase I: fabI.
Step 5: Butyryl-[acp] + Malonyl-[acyl-carrier protein] => 3-Oxohexanoyl-[acp]. Butyryl-[acp] + Malonyl-[acyl-carrier protein] <=> 3-Oxohexanoyl-[acp] + CO2 + Acyl-carrier protein (R04952, EC 2.3.1.179). Catalysed by 3-oxoacyl-[acyl-carrier-protein] synthase II: EFAU085_01017.
Step 6: 3-Oxohexanoyl-[acp] <=> (3R)-3-Hydroxyhexanoyl-[acyl-carrier protein]. (3R)-3-Hydroxyhexanoyl-[acyl-carrier protein] + NADP+ <=> 3-Oxohexanoyl-[acp] + NADPH + H+ (R04953, EC 1.1.1.100). Catalysed by 3-oxoacyl-[acyl-carrier protein] reductase: EFAU085_00126, EFAU085_01016.
Step 7: (3R)-3-Hydroxyhexanoyl-[acyl-carrier protein] <=> trans-Hex-2-enoyl-[acp]. (3R)-3-Hydroxyhexanoyl-[acyl-carrier protein] <=> trans-Hex-2-enoyl-[acp] + H2O (R04954, EC 4.2.1.59). Catalysed by 3-hydroxyacyl-[acyl-carrier-protein] dehydratase: fabZ2, fabZ1.
Step 8: trans-Hex-2-enoyl-[acp] <=> Hexanoyl-[acp]. Hexanoyl-[acp] + NAD+ <=> trans-Hex-2-enoyl-[acp] + NADH + H+ (R04955, EC 1.3.1.9). Catalysed by enoyl-[acyl-carrier protein] reductase I: fabI. Alternatively: Hexanoyl-[acp] + NADP+ <=> trans-Hex-2-enoyl-[acp] + NADPH + H+ (R04956, EC 1.3.1.10). Catalysed by enoyl-[acyl-carrier protein] reductase I: fabI.
Step 9: Hexanoyl-[acp] + Malonyl-[acyl-carrier protein] => 3-Oxooctanoyl-[acp]. Hexanoyl-[acp] + Malonyl-[acyl-carrier protein] <=> 3-Oxooctanoyl-[acp] + CO2 + Acyl-carrier protein (R04957, EC 2.3.1.179). Catalysed by 3-oxoacyl-[acyl-carrier-protein] synthase II: EFAU085_01017.
Step 10: 3-Oxooctanoyl-[acp] <=> (3R)-3-Hydroxyoctanoyl-[acyl-carrier protein]. (3R)-3-Hydroxyoctanoyl-[acyl-carrier protein] + NADP+ <=> 3-Oxooctanoyl-[acp] + NADPH + H+ (R04536, EC 1.1.1.100). Catalysed by 3-oxoacyl-[acyl-carrier protein] reductase: EFAU085_00126, EFAU085_01016.
Step 11: (3R)-3-Hydroxyoctanoyl-[acyl-carrier protein] <=> trans-Oct-2-enoyl-[acp]. (3R)-3-Hydroxyoctanoyl-[acyl-carrier protein] <=> trans-Oct-2-enoyl-[acp] + H2O (R04537, EC 4.2.1.59). Catalysed by 3-hydroxyacyl-[acyl-carrier-protein] dehydratase: fabZ2, fabZ1.
Step 12: trans-Oct-2-enoyl-[acp] <=> Octanoyl-[acp]. Octanoyl-[acp] + NAD+ <=> trans-Oct-2-enoyl-[acp] + NADH + H+ (R04958, EC 1.3.1.9). Catalysed by enoyl-[acyl-carrier protein] reductase I: fabI. Alternatively: Octanoyl-[acp] + NADP+ <=> trans-Oct-2-enoyl-[acp] + NADPH + H+ (R04959, EC 1.3.1.10). Catalysed by enoyl-[acyl-carrier protein] reductase I: fabI.
Step 13: Octanoyl-[acp] + Malonyl-[acyl-carrier protein] => 3-Oxodecanoyl-[acp]. Octanoyl-[acp] + Malonyl-[acyl-carrier protein] <=> 3-Oxodecanoyl-[acp] + CO2 + Acyl-carrier protein (R04960, EC 2.3.1.179). Catalysed by 3-oxoacyl-[acyl-carrier-protein] synthase II: EFAU085_01017.
Step 14: 3-Oxodecanoyl-[acp] <=> (3R)-3-Hydroxydecanoyl-[acyl-carrier protein]. (3R)-3-Hydroxydecanoyl-[acyl-carrier protein] + NADP+ <=> 3-Oxodecanoyl-[acp] + NADPH (R04534, EC 1.1.1.100). Catalysed by 3-oxoacyl-[acyl-carrier protein] reductase: EFAU085_00126, EFAU085_01016.
Step 15: (3R)-3-Hydroxydecanoyl-[acyl-carrier protein] <=> trans-Dec-2-enoyl-[acp]. (3R)-3-Hydroxydecanoyl-[acyl-carrier protein] <=> trans-Dec-2-enoyl-[acp] + H2O (R04535, EC 4.2.1.59). Catalysed by 3-hydroxyacyl-[acyl-carrier-protein] dehydratase: fabZ2, fabZ1.
Step 16: trans-Dec-2-enoyl-[acp] <=> Decanoyl-[acp]. Decanoyl-[acp] + NAD+ <=> trans-Dec-2-enoyl-[acp] + NADH + H+ (R04961, EC 1.3.1.9). Catalysed by enoyl-[acyl-carrier protein] reductase I: fabI. Alternatively: Decanoyl-[acp] + NADP+ <=> trans-Dec-2-enoyl-[acp] + NADPH + H+ (R04962, EC 1.3.1.10). Catalysed by enoyl-[acyl-carrier protein] reductase I: fabI.
Step 17: Decanoyl-[acp] + Malonyl-[acyl-carrier protein] => 3-Oxododecanoyl-[acp]. Decanoyl-[acp] + Malonyl-[acyl-carrier protein] <=> 3-Oxododecanoyl-[acp] + CO2 + Acyl-carrier protein (R04963, EC 2.3.1.179). Catalysed by 3-oxoacyl-[acyl-carrier-protein] synthase II: EFAU085_01017.
Step 18: 3-Oxododecanoyl-[acp] <=> (3R)-3-Hydroxydodecanoyl-[acyl-carrier protein]. (3R)-3-Hydroxydodecanoyl-[acyl-carrier protein] + NADP+ <=> 3-Oxododecanoyl-[acp] + NADPH + H+ (R04964, EC 1.1.1.100). Catalysed by 3-oxoacyl-[acyl-carrier protein] reductase: EFAU085_00126, EFAU085_01016.
Step 19: (3R)-3-Hydroxydodecanoyl-[acyl-carrier protein] <=> trans-Dodec-2-enoyl-[acp]. (3R)-3-Hydroxydodecanoyl-[acyl-carrier protein] <=> trans-Dodec-2-enoyl-[acp] + H2O (R04965, EC 4.2.1.59). Catalysed by 3-hydroxyacyl-[acyl-carrier-protein] dehydratase: fabZ2, fabZ1.
Step 20: trans-Dodec-2-enoyl-[acp] <=> Dodecanoyl-[acyl-carrier protein]. Dodecanoyl-[acyl-carrier protein] + NAD+ <=> trans-Dodec-2-enoyl-[acp] + NADH + H+ (R04724, EC 1.3.1.9). Catalysed by enoyl-[acyl-carrier protein] reductase I: fabI. Alternatively: Dodecanoyl-[acyl-carrier protein] + NADP+ <=> trans-Dodec-2-enoyl-[acp] + NADPH + H+ (R04725, EC 1.3.1.10). Catalysed by enoyl-[acyl-carrier protein] reductase I: fabI.
Step 21: Dodecanoyl-[acyl-carrier protein] + Malonyl-[acyl-carrier protein] => 3-Oxotetradecanoyl-[acp]. Dodecanoyl-[acyl-carrier protein] + Malonyl-[acyl-carrier protein] <=> 3-Oxotetradecanoyl-[acp] + CO2 + Acyl-carrier protein (R04726, EC 2.3.1.179). Catalysed by 3-oxoacyl-[acyl-carrier-protein] synthase II: EFAU085_01017.
Step 22: 3-Oxotetradecanoyl-[acp] <=> (3R)-3-Hydroxytetradecanoyl-[acyl-carrier protein]. (3R)-3-Hydroxytetradecanoyl-[acyl-carrier protein] + NADP+ <=> 3-Oxotetradecanoyl-[acp] + NADPH + H+ (R04566, EC 1.1.1.100). Catalysed by 3-oxoacyl-[acyl-carrier protein] reductase: EFAU085_00126, EFAU085_01016.
Step 23: (3R)-3-Hydroxytetradecanoyl-[acyl-carrier protein] <=> trans-Tetradec-2-enoyl-[acp]. (3R)-3-Hydroxytetradecanoyl-[acyl-carrier protein] <=> trans-Tetradec-2-enoyl-[acp] + H2O (R04568, EC 4.2.1.59). Catalysed by 3-hydroxyacyl-[acyl-carrier-protein] dehydratase: fabZ2, fabZ1.
Step 24: trans-Tetradec-2-enoyl-[acp] <=> Tetradecanoyl-[acp]. Tetradecanoyl-[acp] + NAD+ <=> trans-Tetradec-2-enoyl-[acp] + NADH + H+ (R04966, EC 1.3.1.9). Catalysed by enoyl-[acyl-carrier protein] reductase I: fabI. Alternatively: Tetradecanoyl-[acp] + NADP+ <=> trans-Tetradec-2-enoyl-[acp] + NADPH + H+ (R04967, EC 1.3.1.10). Catalysed by enoyl-[acyl-carrier protein] reductase I: fabI.
Step 25: Tetradecanoyl-[acp] + Malonyl-[acyl-carrier protein] => 3-Oxohexadecanoyl-[acp]. Tetradecanoyl-[acp] + Malonyl-[acyl-carrier protein] <=> 3-Oxohexadecanoyl-[acp] + CO2 + Acyl-carrier protein (R04968, EC 2.3.1.179). Catalysed by 3-oxoacyl-[acyl-carrier-protein] synthase II: EFAU085_01017.
Step 26: 3-Oxohexadecanoyl-[acp] <=> (3R)-3-Hydroxypalmitoyl-[acyl-carrier protein]. (3R)-3-Hydroxypalmitoyl-[acyl-carrier protein] + NADP+ <=> 3-Oxohexadecanoyl-[acp] + NADPH + H+ (R04543, EC 1.1.1.100). Catalysed by 3-oxoacyl-[acyl-carrier protein] reductase: EFAU085_00126, EFAU085_01016.
Step 27: (3R)-3-Hydroxypalmitoyl-[acyl-carrier protein] <=> trans-Hexadec-2-enoyl-[acp]. (3R)-3-Hydroxypalmitoyl-[acyl-carrier protein] <=> trans-Hexadec-2-enoyl-[acp] + H2O (R04544, EC 4.2.1.59). Catalysed by 3-hydroxyacyl-[acyl-carrier-protein] dehydratase: fabZ2, fabZ1.
Step 28: trans-Hexadec-2-enoyl-[acp] <=> Hexadecanoyl-[acp]. Hexadecanoyl-[acp] + NAD+ <=> trans-Hexadec-2-enoyl-[acp] + NADH + H+ (R04969, EC 1.3.1.9). Catalysed by enoyl-[acyl-carrier protein] reductase I: fabI. Alternatively: Hexadecanoyl-[acp] + NADP+ <=> trans-Hexadec-2-enoyl-[acp] + NADPH + H+ (R04970, EC 1.3.1.10). Catalysed by enoyl-[acyl-carrier protein] reductase I: fabI.

Fatty acid biosynthesis, initiation (module M00082, complete in this genome):
Step 1: Acetyl-CoA <=> Malonyl-CoA. ATP + Acetyl-CoA + HCO3- <=> ADP + Orthophosphate + Malonyl-CoA (R00742, EC 6.4.1.2). Catalysed by acetyl-CoA carboxylase, biotin carboxylase subunit: EFAU085_01020; acetyl-CoA carboxylase carboxyl transferase subunit alpha: accA (EFAU085_01022); acetyl-CoA carboxylase carboxyl transferase subunit beta: accD (EFAU085_01021); acetyl-CoA carboxylase biotin carboxyl carrier protein: EFAU085_01018.
Step 2: Malonyl-CoA => Malonyl-[acyl-carrier protein]. Malonyl-CoA + Acyl-carrier protein <=> CoA + Malonyl-[acyl-carrier protein] (R01626, EC 2.3.1.39). Catalysed by [acyl-carrier-protein] S-malonyltransferase: EFAU085_01015.
Step 3: From the substrate of step 1: Acetyl-CoA => Acetyl-[acyl-carrier protein]. Reaction R01624. No gene is listed for this step.
Step 4: Acetyl-[acyl-carrier protein] + Malonyl-[acyl-carrier protein] => Acetoacetyl-[acp]. Reaction R04355 (EFAU085_01017), as in step 1 of module M00083.
* Alternative to steps 3-4: Acetyl-CoA + Malonyl-[acyl-carrier protein] => Acetoacetyl-[acp]. Acetyl-CoA + Malonyl-[acyl-carrier protein] <=> Acetoacetyl-[acp] + CoA + CO2 (R10707, EC 2.3.1.180). Catalysed by 3-oxoacyl-[acyl-carrier-protein] synthase III: EFAU085_01013.

Further reactions:
* Acyl-[acyl-carrier protein] + Malonyl-[acyl-carrier protein] => 3-Oxoacyl-[acyl-carrier protein]. Acyl-[acyl-carrier protein] + Malonyl-[acyl-carrier protein] <=> 3-Oxoacyl-[acyl-carrier protein] + CO2 + Acyl-carrier protein (R02768, EC 2.3.1.179). Catalysed by 3-oxoacyl-[acyl-carrier-protein] synthase II: EFAU085_01017.
* 3-Oxoacyl-[acyl-carrier protein] <=> (3R)-3-Hydroxyacyl-[acyl-carrier protein]. (3R)-3-Hydroxyacyl-[acyl-carrier protein] + NADP+ <=> 3-Oxoacyl-[acyl-carrier protein] + NADPH + H+ (R02767, EC 1.1.1.100). Catalysed by 3-oxoacyl-[acyl-carrier protein] reductase: EFAU085_00126, EFAU085_01016.
* (3R)-3-Hydroxyacyl-[acyl-carrier protein] <=> trans-2,3-Dehydroacyl-[acyl-carrier protein]. (3R)-3-Hydroxyacyl-[acyl-carrier protein] <=> trans-2,3-Dehydroacyl-[acyl-carrier protein] + H2O (R10208, EC 4.2.1.59). Catalysed by 3-hydroxyacyl-[acyl-carrier-protein] dehydratase: fabZ2, fabZ1.
* trans-2,3-Dehydroacyl-[acyl-carrier protein] <=> Acyl-[acyl-carrier protein]. Acyl-[acyl-carrier protein] + NAD+ <=> trans-2,3-Dehydroacyl-[acyl-carrier protein] + NADH + H+ (R01403, EC 1.3.1.9). Catalysed by enoyl-[acyl-carrier protein] reductase I: fabI.
* trans-2,3-Dehydroacyl-[acyl-carrier protein] <=> Acyl-[acyl-carrier protein]. Acyl-[acyl-carrier protein] + NADP+ <=> trans-2,3-Dehydroacyl-[acyl-carrier protein] + NADPH + H+ (R01404, EC 1.3.1.10). Catalysed by enoyl-[acyl-carrier protein] reductase I: fabI.
* Hexadecanoyl-[acp] + Malonyl-[acyl-carrier protein] => 3-Oxostearoyl-[acp]. Hexadecanoyl-[acp] + Malonyl-[acyl-carrier protein] <=> 3-Oxostearoyl-[acp] + Acyl-carrier protein + CO2 (R07762, EC 2.3.1.179). Catalysed by 3-oxoacyl-[acyl-carrier-protein] synthase II: EFAU085_01017.
* 3-Oxostearoyl-[acp] <=> (3R)-3-Hydroxyoctadecanoyl-[acyl-carrier protein]. 3-Oxostearoyl-[acp] + NADPH + H+ <=> (3R)-3-Hydroxyoctadecanoyl-[acyl-carrier protein] + NADP+ (R07763, EC 1.1.1.100). Catalysed by 3-oxoacyl-[acyl-carrier protein] reductase: EFAU085_00126, EFAU085_01016.
* (3R)-3-Hydroxyoctadecanoyl-[acyl-carrier protein] <=> (2E)-Octadecenoyl-[acp]. (3R)-3-Hydroxyoctadecanoyl-[acyl-carrier protein] <=> (2E)-Octadecenoyl-[acp] + H2O (R07764, EC 2.3.1.-, 4.2.1.-). Catalysed by 3-hydroxyacyl-[acyl-carrier-protein] dehydratase: fabZ2, fabZ1.
* (2E)-Octadecenoyl-[acp] <=> Octadecanoyl-[acyl-carrier protein]. (2E)-Octadecenoyl-[acp] + NADH + H+ <=> Octadecanoyl-[acyl-carrier protein] + NAD+ (R07765, EC 1.3.1.9). Catalysed by enoyl-[acyl-carrier protein] reductase I: fabI.

Other genes on the map:
* EFAU085_00096: acyl carrier protein [K02078]
* EFAU085_01014: acyl carrier protein [K02078]

Modules complete in this genome:
* Fatty acid biosynthesis, initiation (M00082)
* Fatty acid biosynthesis, elongation (M00083)
